Organism: Anaerocolumna sedimenticola. Proteins placed by automatic annotation (unreviewed entries).

Sub-pathway: XMP from xanthine
Step 1 of 1: xanthine phosphoribosyltransferase (EC 2.4.2.22). Genes: xpt (Ana3638_14745, A0A6P1TNX9)
  XMP + diphosphate = xanthine + 5-phospho-alpha-D-ribose 1-diphosphate [RHEA:10800]

Pathway: XMP biosynthesis via salvage pathway (purine metabolism) in Anaerocolumna sedimenticola.
